Organism: Homo sapiens

Components:
- NETO1 (Neuropilin and tolloid-like protein 1, UniProt Q8TDF5)
- PIGB (GPI alpha-1,2-mannosyltransferase 3, UniProt Q92521)
- CRLF2 (Cytokine receptor-like factor 2, UniProt Q9HC73)

hu.MAP: huMAP3_11369.1
Evidence: machine learning method evidence used in automatic assertion (ECO:0008004)

Complex: Predicted complex CRLF2-NETO1-PIGB
Complex Portal accession: CPX-25582